A KEGG organism pathway
Organism: Halomicrobium sp. LC1Hm (Prokaryotes > Archaea > Methanobacteriota > Halomicrobium)
The steps and any description are KEGG's general ones. This genome's genes are matched to them by orthology.

Interactions and regulation (reference wiring, genes placed by orthology)
* Key: -> activation, -| inhibition, => induced expression, =| repressed expression, --- binding, -+- dissociation, ..> indirect effect, -/- lost interaction, ... state change.
* cheA -> cheY10; cheB (phosphorylation)
* cheB -> ugpB5 group (ugpB5, tar3, tar8, tar, tar5, mcp3, tar6, mcp4, tar7, tar2, mcp) (demethylation, inhibition)
* ugpB5 group -> the complex of cheW2 + cheA
* cheY10 -+- cheC3 group (cheC3, cheC, cheC4, cheC2)
* cheC3 group --- cheD
* cheD -> ugpB5 group
* cheR -> ugpB5 group (methylation, inhibition)

Genes
* ugpB5 (LC1Hm_1831): ABC-type trehalose transport system, periplasmic component [K03406]
* tar3 (LC1Hm_1782): Methyl-accepting chemotaxis protein [K03406]
* tar8 (LC1Hm_2631): Methyl-accepting chemotaxis protein [K03406]
* tar (LC1Hm_0152): Methyl-accepting chemotaxis protein [K03406]
* tar5 (LC1Hm_1885): Methyl-accepting chemotaxis protein [K03406]
* mcp3 (LC1Hm_2809): Methyl-accepting chemotaxis protein [K03406]
* tar6 (LC1Hm_2028): Methyl-accepting chemotaxis protein [K03406]
* mcp4 (LC1Hm_3062): Methyl-accepting chemotaxis protein [K03406]
* tar7 (LC1Hm_2384): Methyl-accepting chemotaxis protein [K03406]
* tar2 (LC1Hm_1567): Methyl-accepting chemotaxis protein [K03406]
* mcp (LC1Hm_2451): Methyl-accepting chemotaxis protein [K03406]
* cheA (LC1Hm_2780): Chemotaxis protein sensor kinase CheA [K03407; EC 2.7.13.3]
* cheW2 (LC1Hm_2778): Chemotaxis signal transduction protein [K03408]
* cheY10 (LC1Hm_2770): Rec domain [K03413]
* cheC3 (LC1Hm_1736): Chemotaxis protein CheC, inhibitor of MCP methylation [K03410]
* cheC (LC1Hm_0085): Chemotaxis protein CheC, inhibitor of MCP methylation [K03410]
* cheC4 (LC1Hm_2769): Chemotaxis protein CheC, inhibitor of MCP methylation [K03410]
* cheC2 (LC1Hm_1671): Chemotaxis protein CheC, inhibitor of MCP methylation [K03410]
* cheB (LC1Hm_2779): Chemotaxis response regulator protein-glutamatemethylesterase CheB [K03412; EC 3.1.1.61, 3.5.1.44]
* cheD (LC1Hm_2768): Chemotaxis protein [K03411; EC 3.5.1.44]
* cheR (LC1Hm_2781): Chemotaxis protein methyltransferase CheR [K00575; EC 2.1.1.80]

Name of this pathway: Bacterial chemotaxis - Halomicrobium sp. LC1Hm
KEGG pathway hall02030
Class: Cellular Processes > Cell motility
